Siroheme biosynthesis in Candidatus Macondimonas diazotrophica

Class: Porphyrin-containing compound metabolism. Proteins placed by automatic annotation (unreviewed entries).

Sub-pathway: precorrin-2 from uroporphyrinogen III
Step 1 of 1: uroporphyrinogen-III C-methyltransferase (EC 2.1.1.107); sirohydrochlorin ferrochelatase (EC 4.99.1.4); precorrin-2 dehydrogenase (EC 1.3.1.76). Genes: cobA (E4680_04510, A0A4Z0FA54)
  uroporphyrinogen III + 2 S-adenosyl-L-methionine = precorrin-2 + 2 S-adenosyl-L-homocysteine + H(+) [RHEA:32459]
  siroheme + 2 H(+) = sirohydrochlorin + Fe(2+) [RHEA:24360]
  precorrin-2 + NAD(+) = sirohydrochlorin + NADH + 2 H(+) [RHEA:15613]
